A KEGG organism pathway
Organism: Kineobactrum salinum (Prokaryotes > Bacteria > other Gammaproteobacteria > Kineobactrum)
Projected from a reference pathway through KEGG orthologs, so not all of it need apply to this organism.

Reaction sequence 1
1) IMP => Xanthosine 5'-phosphate. IMP + NAD+ + H2O <=> Xanthosine 5'-phosphate + NADH + H+ (R01130, EC 1.1.1.205). Catalysed by IMP dehydrogenase: guaB (G3T16_17205).
2) Xanthosine 5'-phosphate => GMP. ATP + Xanthosine 5'-phosphate + Ammonia <=> AMP + Diphosphate + GMP (R01230, EC 6.3.5.2). Catalysed by GMP synthase (glutamine-hydrolysing): G3T16_13950, guaA (G3T16_17210). Alternatively: ATP + Xanthosine 5'-phosphate + L-Glutamine + H2O <=> AMP + Diphosphate + GMP + L-Glutamate (R01231, EC 6.3.5.2). Catalysed by GMP synthase (glutamine-hydrolysing): G3T16_13950, guaA.
3) GMP <=> GDP. ATP + GMP <=> ADP + GDP (R00332, EC 2.7.4.8). Catalysed by guanylate kinase: gmk (G3T16_09255).
4) GDP <=> GTP. ATP + GDP <=> ADP + GTP (R00330, EC 2.7.4.6). Catalysed by nucleoside-diphosphate kinase: ndk (G3T16_17625).

Reaction sequence 2
1) ADP => dADP. dADP + Thioredoxin disulfide + H2O <=> Thioredoxin + ADP (R02017, EC 1.17.4.1). Catalysed by ribonucleoside-diphosphate reductase alpha chain: G3T16_07160; ribonucleoside-diphosphate reductase beta chain: G3T16_07165.
2) dADP <=> dATP. ATP + dADP <=> ADP + dATP (R01137, EC 2.7.4.6). Catalysed by nucleoside-diphosphate kinase: ndk.
3) New starting compound: GDP => dGDP. dGDP + Thioredoxin disulfide + H2O <=> GDP + Thioredoxin (R02019, EC 1.17.4.1). Catalysed by ribonucleoside-diphosphate reductase alpha chain: G3T16_07160; ribonucleoside-diphosphate reductase beta chain: G3T16_07165.
4) dGDP <=> dGTP. ATP + dGDP <=> ADP + dGTP (R01857, EC 2.7.4.6). Catalysed by nucleoside-diphosphate kinase: ndk.
5) New starting compound: CDP => dCDP. dCDP + Thioredoxin disulfide + H2O <=> Thioredoxin + CDP (R02024, EC 1.17.4.1). Catalysed by ribonucleoside-diphosphate reductase alpha chain: G3T16_07160; ribonucleoside-diphosphate reductase beta chain: G3T16_07165.
6) dCDP => dCTP. ATP + dCDP <=> ADP + dCTP (R02326, EC 2.7.4.6). Catalysed by nucleoside-diphosphate kinase: ndk.
7) New starting compound: UDP => dUDP. dUDP + Thioredoxin disulfide + H2O <=> Thioredoxin + UDP (R02018, EC 1.17.4.1). Catalysed by ribonucleoside-diphosphate reductase alpha chain: G3T16_07160; ribonucleoside-diphosphate reductase beta chain: G3T16_07165.
8) dUDP => dUTP. ATP + dUDP <=> ADP + dUTP (R02331, EC 2.7.4.6). Catalysed by nucleoside-diphosphate kinase: ndk.

Reaction sequence 3 (genes listed for only part of it)
1) 5-Phospho-alpha-D-ribose 1-diphosphate + L-Glutamine => 5-Phosphoribosylamine. 5-Phosphoribosylamine + Diphosphate + L-Glutamate <=> L-Glutamine + 5-Phospho-alpha-D-ribose 1-diphosphate + H2O (R01072, EC 2.4.2.14). Catalysed by amidophosphoribosyltransferase: purF (G3T16_19645).
2) 5-Phosphoribosylamine => 5'-Phosphoribosylglycinamide. ATP + 5-Phosphoribosylamine + Glycine <=> ADP + Orthophosphate + 5'-Phosphoribosylglycinamide (R04144, EC 6.3.4.13). Catalysed by phosphoribosylamine---glycine ligase: purD (G3T16_11755).
3) 5'-Phosphoribosylglycinamide => 5'-Phosphoribosyl-N-formylglycinamide. 10-Formyltetrahydrofolate + 5'-Phosphoribosylglycinamide <=> Tetrahydrofolate + 5'-Phosphoribosyl-N-formylglycinamide (R04325, EC 2.1.2.2). Catalysed by phosphoribosylglycinamide formyltransferase 1: G3T16_14295.
4) 5'-Phosphoribosyl-N-formylglycinamide => 2-(Formamido)-N1-(5'-phosphoribosyl)acetamidine. ATP + 5'-Phosphoribosyl-N-formylglycinamide + L-Glutamine + H2O <=> ADP + Orthophosphate + 2-(Formamido)-N1-(5'-phosphoribosyl)acetamidine + L-Glutamate (R04463, EC 6.3.5.3). Catalysed by phosphoribosylformylglycinamidine synthase: purL (G3T16_17590).
5) 2-(Formamido)-N1-(5'-phosphoribosyl)acetamidine => Aminoimidazole ribotide. ATP + 2-(Formamido)-N1-(5'-phosphoribosyl)acetamidine <=> ADP + Orthophosphate + Aminoimidazole ribotide (R04208, EC 6.3.3.1). Catalysed by phosphoribosylformylglycinamidine cyclo-ligase: purM (G3T16_14300).
6) Aminoimidazole ribotide => 5-Carboxyamino-1-(5-phospho-D-ribosyl)imidazole. Reaction R07404. No gene is listed for this step.
7) 5-Carboxyamino-1-(5-phospho-D-ribosyl)imidazole <=> 1-(5-Phospho-D-ribosyl)-5-amino-4-imidazolecarboxylate (R07405, EC 5.4.99.18). Catalysed by 5-(carboxyamino)imidazole ribonucleotide mutase: purE (G3T16_09815).
8) 1-(5-Phospho-D-ribosyl)-5-amino-4-imidazolecarboxylate <=> 1-(5'-Phosphoribosyl)-5-amino-4-(N-succinocarboxamide)-imidazole. ATP + 1-(5-Phospho-D-ribosyl)-5-amino-4-imidazolecarboxylate + L-Aspartate <=> ADP + Orthophosphate + 1-(5'-Phosphoribosyl)-5-amino-4-(N-succinocarboxamide)-imidazole (R04591, EC 6.3.2.6). Catalysed by phosphoribosylaminoimidazole-succinocarboxamide synthase: G3T16_02695.
9) 1-(5'-Phosphoribosyl)-5-amino-4-(N-succinocarboxamide)-imidazole <=> 1-(5'-Phosphoribosyl)-5-amino-4-imidazolecarboxamide. 1-(5'-Phosphoribosyl)-5-amino-4-(N-succinocarboxamide)-imidazole <=> Fumarate + 1-(5'-Phosphoribosyl)-5-amino-4-imidazolecarboxamide (R04559, EC 4.3.2.2). Catalysed by adenylosuccinate lyase: purB (G3T16_00170).
10) 1-(5'-Phosphoribosyl)-5-amino-4-imidazolecarboxamide => 1-(5'-Phosphoribosyl)-5-formamido-4-imidazolecarboxamide. Reaction R04560 or R06975. No gene is listed for this step.
11) 1-(5'-Phosphoribosyl)-5-formamido-4-imidazolecarboxamide <=> IMP. Reaction R01127. No gene is listed for this step.

Reaction sequence 4 (genes listed for only part of it)
1) AMP => IMP. Reaction R00181. No gene is listed for this step.
2) IMP => Inosine. IMP + H2O <=> Inosine + Orthophosphate (R01126, EC 3.1.3.5, 3.1.3.-). Catalysed by 5'-nucleotidase: G3T16_00225; GMP/IMP 5'-nucleotidase: yrfG (G3T16_12855).
3) From the substrate of step 1: AMP => Adenosine. AMP + H2O <=> Adenosine + Orthophosphate (R00183, EC 3.1.3.5). Catalysed by 5'-nucleotidase: G3T16_00225.
4) Adenosine => Inosine. Adenosine + H2O <=> Inosine + Ammonia (R01560, EC 3.5.4.4). Catalysed by purine-nucleoside/S-methyl-5'-thioadenosine phosphorylase / adenosine deaminase: pgeF (G3T16_14035).
5) Inosine <=> Hypoxanthine. Inosine + Orthophosphate <=> Hypoxanthine + alpha-D-Ribose 1-phosphate (R01863, EC 2.4.2.1). Catalysed by purine-nucleoside/S-methyl-5'-thioadenosine phosphorylase / adenosine deaminase: pgeF.
6) Hypoxanthine => Xanthine. Hypoxanthine + NAD+ + H2O <=> Xanthine + NADH + H+ (R01768, EC 1.17.1.4). Catalysed by xanthine dehydrogenase molybdenum-binding subunit: G3T16_19105; xanthine dehydrogenase YagS FAD-binding subunit: G3T16_19100; xanthine dehydrogenase YagT iron-sulfur-binding subunit: G3T16_19110.
7) Xanthine => Urate. Xanthine + NAD+ + H2O <=> Urate + NADH + H+ (R02103, EC 1.17.1.4). Catalysed by xanthine dehydrogenase molybdenum-binding subunit: G3T16_19105; xanthine dehydrogenase YagS FAD-binding subunit: G3T16_19100; xanthine dehydrogenase YagT iron-sulfur-binding subunit: G3T16_19110.

Reaction sequence 5 (genes listed for only part of it)
1) IMP => N6-(1,2-Dicarboxyethyl)-AMP. Reaction R01135. No gene is listed for this step.
2) N6-(1,2-Dicarboxyethyl)-AMP => AMP. N6-(1,2-Dicarboxyethyl)-AMP <=> Fumarate + AMP (R01083, EC 4.3.2.2). Catalysed by adenylosuccinate lyase: purB.
3) AMP <=> ADP. ATP + AMP <=> 2 ADP (R00127, EC 2.7.4.3). Catalysed by adenylate kinase: adk (G3T16_02745).
4) ADP <=> ATP. ATP + NDP <=> ADP + Nucleoside triphosphate (R00331, EC 2.7.4.6). Catalysed by nucleoside-diphosphate kinase: ndk.

Reaction sequence 6 (genes listed for only part of it)
1) GMP => Guanosine. GMP + H2O <=> Guanosine + Orthophosphate (R01227, EC 3.1.3.5, 3.1.3.-). Catalysed by 5'-nucleotidase: G3T16_00225; GMP/IMP 5'-nucleotidase: yrfG.
2) Guanosine <=> Guanine. Guanosine + Orthophosphate <=> Guanine + alpha-D-Ribose 1-phosphate (R02147, EC 2.4.2.1). Catalysed by purine-nucleoside/S-methyl-5'-thioadenosine phosphorylase / adenosine deaminase: pgeF.
3) Guanine => Xanthine. Reaction R01676. No gene is listed for this step.
4) Xanthine => Urate. Reaction R02103 (G3T16_19105, G3T16_19100, G3T16_19110), as in step 7 of reaction sequence 4.

Further reactions
- D-Ribose 5-phosphate => 5-Phospho-alpha-D-ribose 1-diphosphate. ATP + D-Ribose 5-phosphate <=> AMP + 5-Phospho-alpha-D-ribose 1-diphosphate (R01049, EC 2.7.6.1). Catalysed by ribose-phosphate pyrophosphokinase: prs (G3T16_12250), G3T16_15330.
- AMP => Adenine. AMP + H2O <=> Adenine + D-Ribose 5-phosphate (R00182, EC 3.2.2.4). Catalysed by pyrimidine/purine-5'-nucleotide nucleosidase: G3T16_07930.
- dAMP <=> dADP. ATP + dAMP <=> ADP + dADP (R01547, EC 2.7.4.3). Catalysed by adenylate kinase: adk.
- dAMP <=> Deoxyadenosine. dAMP + H2O <=> Deoxyadenosine + Orthophosphate (R02088, EC 3.1.3.5). Catalysed by 5'-nucleotidase: G3T16_00225.
- Adenosine <=> Adenine. Adenosine + Orthophosphate <=> Adenine + alpha-D-Ribose 1-phosphate (R01561, EC 2.4.2.1). Catalysed by purine-nucleoside/S-methyl-5'-thioadenosine phosphorylase / adenosine deaminase: pgeF.
- Xanthosine 5'-phosphate => Xanthosine. Xanthosine 5'-phosphate + H2O <=> Xanthosine + Orthophosphate (R02719, EC 3.1.3.5). Catalysed by 5'-nucleotidase: G3T16_00225.
- (S)-Allantoin <=> (R)(-)-Allantoin (R03925, EC 5.1.99.3). Catalysed by allantoin racemase: G3T16_18115.
- P1,P4-Bis(5'-adenosyl)tetraphosphate => ADP. P1,P4-Bis(5'-adenosyl)tetraphosphate + H2O <=> 2 ADP (R00125, EC 3.6.1.41). Catalysed by bis(5'-nucleosyl)-tetraphosphatase (symmetrical): G3T16_11565.
- ATP => AMP. ATP + H2O <=> AMP + Diphosphate (R00087, EC 3.6.1.9). Catalysed by nucleoside triphosphate diphosphatase: mazG (G3T16_02750).
- ATP => 3',5'-Cyclic AMP. ATP <=> 3',5'-Cyclic AMP + Diphosphate (R00089, EC 4.6.1.1). Catalysed by adenylate cyclase: G3T16_07515, G3T16_17190.
- 3',5'-Cyclic AMP => AMP. 3',5'-Cyclic AMP + H2O <=> AMP (R00191, EC 3.1.4.53). Catalysed by 3',5'-cyclic-AMP phosphodiesterase: cpdA (G3T16_10265).
- dGTP => dGMP. dGTP + H2O <=> dGMP + Diphosphate (R01855, EC 3.6.1.-). Catalysed by XTP/dITP diphosphohydrolase: rdgB (G3T16_09080).
- dGMP <=> Deoxyguanosine. dGMP + H2O <=> Deoxyguanosine + Orthophosphate (R01968, EC 3.1.3.5). Catalysed by 5'-nucleotidase: G3T16_00225.
- dGMP <=> dGDP. ATP + dGMP <=> ADP + dGDP (R02090, EC 2.7.4.8). Catalysed by guanylate kinase: gmk.
- N6-Succino-2-amino-2'-deoxyadenylate => dZMP. N6-Succino-2-amino-2'-deoxyadenylate <=> dZMP + Fumarate (R12851, EC 4.3.2.2). Catalysed by adenylosuccinate lyase: purB.
- dZMP => dZDP. dZMP + ATP <=> dZDP + ADP (R12852, EC 2.7.4.8). Catalysed by guanylate kinase: gmk.
- dZDP => dZTP. dZDP + ATP <=> dZTP + ADP (R12853, EC 2.7.4.6). Catalysed by nucleoside-diphosphate kinase: ndk.
- GTP => GMP. GTP + H2O <=> GMP + Diphosphate (R00426, EC 3.6.1.9). Catalysed by nucleoside triphosphate diphosphatase: mazG.
- GTP => Guanosine 3'-diphosphate 5'-triphosphate. ATP + GTP <=> AMP + Guanosine 3'-diphosphate 5'-triphosphate (R00429, EC 2.7.6.5). Catalysed by GTP pyrophosphokinase: relA (G3T16_02755); GTP diphosphokinase / guanosine-3',5'-bis(diphosphate) 3'-diphosphatase: spoT (G3T16_09270).
- Guanosine 3',5'-bis(diphosphate) <=> GDP. Guanosine 3',5'-bis(diphosphate) + H2O <=> GDP + Diphosphate (R00336, EC 3.1.7.2). Catalysed by GTP diphosphokinase / guanosine-3',5'-bis(diphosphate) 3'-diphosphatase: spoT.
- GTP => 3',5'-Cyclic GMP. GTP <=> 3',5'-Cyclic GMP + Diphosphate (R00434, EC 4.6.1.1). Catalysed by adenylate cyclase: G3T16_07515, G3T16_17190.
- IDP <=> ITP. ATP + IDP <=> ADP + ITP (R00722, EC 2.7.4.6). Catalysed by nucleoside-diphosphate kinase: ndk.
- ITP => IMP. ITP + H2O <=> IMP + Diphosphate (R00720, EC 3.6.1.66). Catalysed by XTP/dITP diphosphohydrolase: rdgB; nucleoside triphosphate diphosphatase: mazG.
- ADP-ribose => D-Ribose 5-phosphate. ADP-ribose + H2O <=> AMP + D-Ribose 5-phosphate (R01054, EC 3.6.1.13, 3.6.1.-). Catalysed by ADP-ribose diphosphatase: G3T16_13900.
- alpha-D-Ribose 1-phosphate <=> D-Ribose 5-phosphate (R01057, EC 5.4.2.2). Catalysed by phosphoglucomutase: G3T16_07050; phosphomannomutase / phosphoglucomutase: G3T16_09160.
- XTP => Xanthosine 5'-phosphate. XTP + H2O <=> Xanthosine 5'-phosphate + Diphosphate (R02720, EC 3.6.1.66). Catalysed by XTP/dITP diphosphohydrolase: rdgB.
- dIDP <=> dITP. ATP + dIDP <=> ADP + dITP (R03530, EC 2.7.4.6). Catalysed by nucleoside-diphosphate kinase: ndk.
- dITP => 2'-Deoxyinosine 5'-phosphate. dITP + H2O <=> 2'-Deoxyinosine 5'-phosphate + Diphosphate (R03531, EC 3.6.1.66). Catalysed by XTP/dITP diphosphohydrolase: rdgB.
- Sulfate => Adenylyl sulfate. ATP + Sulfate <=> Diphosphate + Adenylyl sulfate (R00529, EC 2.7.7.4). Catalysed by sulfate adenylyltransferase: sat (G3T16_15915).

Compounds on the reference map, across all species
ATP; ADP; CO2; Ammonia; AMP; GDP; Glycine; DNA; GTP; RNA; Glyoxylate; 3'-Phosphoadenylyl sulfate; Adenosine 3',5'-bisphosphate; Sulfate; L-Glutamine; ITP; Urea; IDP; D-Ribose 5-phosphate; 5-Phospho-alpha-D-ribose 1-diphosphate; IMP; dATP; GMP; Adenine; Carbamoyl phosphate; dADP; Oxalate; Adenosine; Adenylyl sulfate; Guanine; Hypoxanthine; dGTP; HCO3-; Inosine; ADP-ribose; Deoxyguanosine; dAMP; dGDP; dGMP; Urate; Xanthine; Guanosine; Allantoate; Deoxyadenosine; 3',5'-Cyclic AMP; (S)-Ureidoglycolate; alpha-D-Ribose 1-phosphate; Xanthosine 5'-phosphate; XTP; Oxalureate; 3',5'-Cyclic GMP; Guanosine 3',5'-bis(diphosphate); P1,P4-Bis(5'-adenosyl)tetraphosphate; P1,P4-Bis(5'-guanosyl) tetraphosphate; dIDP; dITP; 3'-AMP; Oxamate; Xanthosine; (S)-Ureidoglycine; (R)(-)-Allantoin; (S)-Allantoin; 2',3'-Cyclic AMP; N-Formiminoglycine; 5-Phosphoribosylamine; Aminoimidazole ribotide; Adenosine tetraphosphate; Inosine 5'-tetraphosphate; N6-(1,2-Dicarboxyethyl)-AMP; 5'-Phosphoribosylglycinamide; 5-Amino-4-imidazolecarboxyamide; 5'-Phosphoribosyl-N-formylglycinamide; P1,P4-Bis(5'-xanthosyl) tetraphosphate; Guanosine 3'-diphosphate 5'-triphosphate; 2-(Formamido)-N1-(5'-phosphoribosyl)acetamidine; 1-(5'-Phosphoribosyl)-5-amino-4-imidazolecarboxamide; 1-(5'-Phosphoribosyl)-5-formamido-4-imidazolecarboxamide; 1-(5-Phospho-D-ribosyl)-5-amino-4-imidazolecarboxylate; 1-(5'-Phosphoribosyl)-5-amino-4-(N-succinocarboxamide)-imidazole; 5-Aminoimidazole; Deoxyinosine; Urate-3-ribonucleoside; 5-Ureido-4-imidazole carboxylate; 5-Amino-4-imidazole carboxylate; Acetyl adenylate; Guanosine 3'-phosphate; 2',3'-Cyclic GMP; Imidazolone; 2'-Deoxyinosine 5'-phosphate; P1,P3-Bis(5'-adenosyl) triphosphate; 5'-Benzoylphosphoadenosine; 5'-Butyrylphosphoinosine; 5-Hydroxyisourate; 5-Hydroxy-2-oxo-4-ureido-2,5-dihydro-1H-imidazole-5-carboxylate; 5-Carboxyamino-1-(5-phospho-D-ribosyl)imidazole; N6-Succino-2-amino-2'-deoxyadenylate; dZMP; dZDP; dZTP; 8-Hydroxyadenine; 2,8-Dihydroxyadenine

Name of this pathway: Purine metabolism - Kineobactrum salinum
KEGG pathway kim00230
Class: Metabolism > Nucleotide metabolism

Modules complete in this genome
- Guanine ribonucleotide biosynthesis, IMP => GDP,GTP (M00050)
- Deoxyribonucleotide biosynthesis, ADP/GDP/CDP/UDP => dATP/dGTP/dCTP/dUTP (M00053)
- PRPP biosynthesis, ribose-5P => PRPP (M00005)

Related pathways
- Pentose phosphate pathway; Arginine biosynthesis; Alanine, aspartate and glutamate metabolism; Glycine, serine and threonine metabolism; Histidine metabolism; Glyoxylate and dicarboxylate metabolism; Thiamine metabolism; Riboflavin metabolism; Folate biosynthesis
